A KEGG organism pathway
Organism: Paracoccidioides brasiliensis (Eukaryotes > Fungi > Ascomycetes > Eurotiomycetes)
Genes are placed on KEGG's reference pathway by orthology. The organism may not use every step.

## Reaction sequence 1 (genes listed for only part of it)
Step 1: (6Z,9Z,12Z,15Z,18Z,21Z)-Tetracosahexaenoyl-CoA => (2E,6Z,9Z,12Z,15Z,18Z,21Z)-Tetracosaheptaenoyl-CoA. (6Z,9Z,12Z,15Z,18Z,21Z)-Tetracosahexaenoyl-CoA + Oxygen <=> (2E,6Z,9Z,12Z,15Z,18Z,21Z)-Tetracosaheptaenoyl-CoA + Hydrogen peroxide (R07934, EC 1.3.3.6). Catalysed by acyl-CoA oxidase: PADG_05119, PADG_05120, PADG_02991.
Step 2: (2E,6Z,9Z,12Z,15Z,18Z,21Z)-Tetracosaheptaenoyl-CoA => (3R,6Z,9Z,12Z,15Z,18Z,21Z)-3-Hydroxytetracosahexaenoyl-CoA. Reaction R07935. No gene is listed for this step.
Step 3: (3R,6Z,9Z,12Z,15Z,18Z,21Z)-3-Hydroxytetracosahexaenoyl-CoA => (6Z,9Z,12Z,15Z,18Z,21Z)-3-Oxotetracosahexaenoyl-CoA. Reaction R07936. No gene is listed for this step.
Step 4: (6Z,9Z,12Z,15Z,18Z,21Z)-3-Oxotetracosahexaenoyl-CoA => (4Z,7Z,10Z,13Z,16Z,19Z)-Docosahexaenoyl-CoA. (4Z,7Z,10Z,13Z,16Z,19Z)-Docosahexaenoyl-CoA + Acetyl-CoA <=> CoA + (6Z,9Z,12Z,15Z,18Z,21Z)-3-Oxotetracosahexaenoyl-CoA (R07937, EC 2.3.1.16, 2.3.1.176). Catalysed by acetyl-CoA acyltransferase 1: PADG_00382, PADG_01687, PADG_03194, PADG_02789; sterol carrier protein 2: PADG_04543.
Step 5: New starting compound: (6Z,9Z,12Z,15Z,18Z)-Tetracosapentaenoyl-CoA => (2E,6Z,9Z,12Z,15Z,18Z)-Tetracosahexaenoyl-CoA. (6Z,9Z,12Z,15Z,18Z)-Tetracosapentaenoyl-CoA + Oxygen <=> (2E,6Z,9Z,12Z,15Z,18Z)-Tetracosahexaenoyl-CoA + Hydrogen peroxide (R07950, EC 1.3.3.6). Catalysed by acyl-CoA oxidase: PADG_05119, PADG_05120, PADG_02991.
Step 6: (2E,6Z,9Z,12Z,15Z,18Z)-Tetracosahexaenoyl-CoA => (3R,6Z,9Z,12Z,15Z,18Z)-3-Hydroxytetracosapentaenoyl-CoA. Reaction R07951. No gene is listed for this step.
Step 7: (3R,6Z,9Z,12Z,15Z,18Z)-3-Hydroxytetracosapentaenoyl-CoA => (6Z,9Z,12Z,15Z,18Z)-3-Oxotetracosapentaenoyl-CoA. Reaction R07952. No gene is listed for this step.
Step 8: (6Z,9Z,12Z,15Z,18Z)-3-Oxotetracosapentaenoyl-CoA => (4Z,7Z,10Z,13Z,16Z)-Docosapentaenoyl-CoA. (4Z,7Z,10Z,13Z,16Z)-Docosapentaenoyl-CoA + Acetyl-CoA <=> CoA + (6Z,9Z,12Z,15Z,18Z)-3-Oxotetracosapentaenoyl-CoA (R07953, EC 2.3.1.16, 2.3.1.176). Catalysed by acetyl-CoA acyltransferase 1: PADG_00382, PADG_01687, PADG_03194, PADG_02789; sterol carrier protein 2: PADG_04543.

## Further reactions
- Palmitoyl-CoA => 3-Oxostearoyl-CoA + CO2 + CoA. Malonyl-CoA + Palmitoyl-CoA <=> 3-Oxostearoyl-CoA + CoA + CO2 (R07758, EC 2.3.1.199). Catalysed by fatty acid elongase 3: PADG_05751.
- 3-Oxostearoyl-CoA + NADPH + H+ => NADP+ + 3-Hydroxyoctadecanoyl-CoA. 3-Oxostearoyl-CoA + NADPH + H+ <=> 3-Hydroxyoctadecanoyl-CoA + NADP+ (R07759, EC 1.1.1.330). Catalysed by 17beta-estradiol 17-dehydrogenase / very-long-chain 3-oxoacyl-CoA reductase: PADG_03198, PADG_07748.
- 3-Hydroxyoctadecanoyl-CoA => (2E)-Octadecenoyl-CoA. 3-Hydroxyoctadecanoyl-CoA <=> (2E)-Octadecenoyl-CoA + H2O (R07760, EC 4.2.1.134). Catalysed by very-long-chain (3R)-3-hydroxyacyl-CoA dehydratase: PADG_01997.
- NADPH + H+ + (2E)-Octadecenoyl-CoA => Stearoyl-CoA. (2E)-Octadecenoyl-CoA + NADPH + H+ <=> Stearoyl-CoA + NADP+ (R07761, EC 1.3.1.93). Catalysed by very-long-chain enoyl-CoA reductase: PADG_01649.
- Stearoyl-CoA => Oleoyl-CoA. Stearoyl-CoA + 2 Ferrocytochrome b5 + Oxygen + 2 H+ <=> Oleoyl-CoA + 2 Ferricytochrome b5 + 2 H2O (R02222, EC 1.14.19.1). Catalysed by stearoyl-CoA desaturase (Delta-9 desaturase): PADG_03225.
- Links Oleoyl-CoA and Linoleoyl-CoA. Oleoyl-CoA + 2 Ferrocytochrome b5 + Oxygen + 2 H+ <=> Linoleoyl-CoA + 2 Ferricytochrome b5 + 2 H2O (R11043, EC 1.14.19.6). Catalysed by omega-6 fatty acid desaturase / acyl-lipid omega-6 desaturase (Delta-12 desaturase): PADG_07259.
- Palmitoyl-CoA => Palmitoleoyl-CoA. Palmitoyl-CoA + 2 Ferrocytochrome b5 + Oxygen + 2 H+ <=> Palmitoleoyl-CoA + 2 Ferricytochrome b5 + 2 H2O (R12173, EC 1.14.19.1). Catalysed by stearoyl-CoA desaturase (Delta-9 desaturase): PADG_03225.

Name of this pathway: Biosynthesis of unsaturated fatty acids - Paracoccidioides brasiliensis
KEGG pathway pbn01040
Class: Metabolism > Lipid metabolism

## Modules complete in this genome
- Fatty acid elongation in endoplasmic reticulum (M00415)
